AMP biosynthesis via salvage pathway in Apibacter mensalis

Class: Purine metabolism. Proteins placed by automatic annotation (unreviewed entries).

Sub-pathway: AMP from ADP
Step 1 of 1: adenylate kinase (EC 2.7.4.3). Genes: adk (Ga0061079_10261, A0A0X3AN74)
  AMP + ATP = 2 ADP [RHEA:12973]

Sub-pathway: AMP from adenine
Step 1 of 1: adenine phosphoribosyltransferase (EC 2.4.2.7). Genes: apt (Ga0061079_10553, A0A0X3AP06)
  AMP + diphosphate = 5-phospho-alpha-D-ribose 1-diphosphate + adenine [RHEA:16609]
